Riboflavin/FAD biosynthesis in Luteipulveratus mongoliensis MN07-A0370

Genome GCF_001190945.1 (Actinomycetota); 8 of 12 orthologous groups present.

- ribA, GTP cyclohydrolase II (COG0807; EC 3.5.4.25): VV02_RS14025 (WP_052592387.1, 406 aa)
  GTP + 4 H2O = 2,5-diamino-6-hydroxy-4-(5-phosphoribosylamino)-pyrimidine + formate + 2 phosphate + 3 H(+)
- ArfB, 2-amino-5-formylamino-6-ribosylaminopyrimidin-4-one 5'-monophosphate deformylase (COG1402; EC 3.5.1.102): VV02_RS09625 (WP_052591241.1, 254 aa)
  2-amino-5-formylamino-6-(5-phospho-D-ribosylamino)pyrimidin-4(3H)-one + H2O = 2,5-diamino-6-(1-D-ribosylamino)pyrimidin-4(3H)-one 5'-phosphate + formate + H(+)
- RibD1, Diaminohydroxyphosphoribosylaminopyrimidine deaminase (COG0117; EC 3.5.4.26): VV02_RS14010 (WP_052592382.1, 344 aa)
  2,5-diamino-6-hydroxy-4-(5-phosphoribosylamino)-pyrimidine + H2O + H(+) = 5-amino-6-(5-phospho-D-ribosylamino)uracil + NH4(+)
- RibD2, 5-amino-6-(5-phosphoribosylamino)uracil reductase (COG1985; EC 1.1.1.193): VV02_RS14010 (WP_052592382.1, 344 aa), VV02_RS14785 (WP_169787696.1, 244 aa)
  5-amino-6-(5-phospho-D-ribitylamino)uracil + NADP(+) = 5-amino-6-(5-phospho-D-ribosylamino)uracil + NADPH + H(+)
- RibB, 3,4-dihydroxy-2-butanone 4-phosphate synthase (COG0108; EC 4.1.99.12): VV02_RS14025 (WP_052592387.1, 406 aa)
  D-ribulose 5-phosphate = (2S)-2-hydroxy-3-oxobutyl phosphate + formate + H(+)
- RibE, 6,7-dimethyl-8-ribityllumazine synthase (COG0054; EC 2.5.1.78): VV02_RS14030 (WP_052592389.1, 155 aa)
  (2S)-2-hydroxy-3-oxobutyl phosphate + 5-amino-6-(D-ribitylamino)uracil = 6,7-dimethyl-8-(1-D-ribityl)lumazine + phosphate + 2 H2O + H(+)
- RibC, Riboflavin synthase (COG0307; EC 2.5.1.9): VV02_RS14015 (WP_052592383.1, 203 aa)
  2 6,7-dimethyl-8-(1-D-ribityl)lumazine + H(+) = 5-amino-6-(D-ribitylamino)uracil + riboflavin
- RibF1, FAD synthase (COG0196; EC 2.7.7.2): VV02_RS12370 (WP_052596911.1, 316 aa)
  FMN + ATP + H(+) = FAD + diphosphate
Not found in this genome: gch3 (COG2429), RibCA (COG1731), RifK (COG1339), RibL (COG0615)
